Urate degradation in Pachysolen tannophilus NRRL Y-2460

Class: Purine metabolism. Proteins placed by automatic annotation (unreviewed entries).

Sub-pathway: (S)-allantoin from urate
Step 1 of 3: factor independent urate hydroxylase (EC 1.7.3.3). Genes: PACTADRAFT_46923 (A0A1E4TNM8)
  urate + O2 + H2O = 5-hydroxyisourate + H2O2 [RHEA:21368]
